Pathway: Degradation of flavonoids - Dactylosporangium fulvum
KEGG pathway dfu00946
Organism: Dactylosporangium fulvum (Prokaryotes > Bacteria > Actinomycetota > Dactylosporangium)
Projected from a reference pathway through KEGG orthologs, so not all of it need apply to this organism.
Class: Metabolism > Biosynthesis of other secondary metabolites

[Reactions]
- Daidzin => Daidzein. Daidzin + H2O <=> Daidzein + beta-D-Glucose (R13051, EC 3.2.1.21). Catalysed by beta-glucosidase: Dfulv_08960, Dfulv_13420, Dfulv_16345, Dfulv_25405, Dfulv_26380, Dfulv_38585, Dfulv_39980.
- Genistin => Genistein. Genistin + H2O <=> Genistein + beta-D-Glucose (R13052, EC 3.2.1.21). Catalysed by beta-glucosidase: Dfulv_08960, Dfulv_13420, Dfulv_16345, Dfulv_25405, Dfulv_26380, Dfulv_38585, Dfulv_39980.
- Isoquercitrin => Quercetin. Isoquercitrin + H2O <=> Quercetin + beta-D-Glucose (R13065, EC 3.2.1.21). Catalysed by beta-glucosidase: Dfulv_08960, Dfulv_13420, Dfulv_16345, Dfulv_25405, Dfulv_26380, Dfulv_38585, Dfulv_39980.
- Naringenin 7-O-beta-D-glucoside => Naringenin. Naringenin 7-O-beta-D-glucoside + H2O <=> Naringenin + beta-D-Glucose (R13081, EC 3.2.1.21). Catalysed by beta-glucosidase: Dfulv_08960, Dfulv_13420, Dfulv_16345, Dfulv_25405, Dfulv_26380, Dfulv_38585, Dfulv_39980.
